Organism: Thioploca ingrica. Proteins placed by automatic annotation (unreviewed entries).

Member: anhydro-N-acetylmuramic acid kinase (EC 2.7.1.170). Genes: anmK (THII_2132, A0A090AGV9)
  1,6-anhydro-N-acetyl-beta-muramate + ATP + H2O = N-acetyl-D-muramate 6-phosphate + ADP + H(+) [RHEA:24952]
Member: UDP-N-acetylmuramate L-alanyl-gamma-D-glutamyl-meso-2,6-diaminoheptanedioate ligase (EC 6.3.2.45). Genes: mpl (THII_0694, A0A090BUF0)
  UDP-N-acetyl-alpha-D-muramate + L-alanyl-gamma-D-glutamyl-meso-2,6-diaminopimelate + ATP = UDP-N-acetyl-alpha-D-muramoyl-L-alanyl-gamma-D-glutamyl-meso-2,6-diaminopimelate + ADP + phosphate + H(+) [RHEA:29563]

Pathway: peptidoglycan recycling (cell wall biogenesis) in Thioploca ingrica.
